L-valine degradation in Rhizophagus irregularis DAOM 181602=DAOM 197198

Class: Amino-acid degradation. Proteins placed by automatic annotation (unreviewed entries).

Member: 3-hydroxyisobutyrate dehydrogenase (EC 1.1.1.31). Genes: GLOIN_2v1565611 (A0A2P4QD16)
  3-hydroxy-2-methylpropanoate + NAD(+) = 2-methyl-3-oxopropanoate + NADH + H(+) [RHEA:17681]
